Target: Np4
Organism: Rattus norvegicus (translated from human by orthology)
Identifier: Q62714
Protein name: Defensin alpha 4

Regulation collected from pathway and interaction resources:
1. Nod2 activates Np4 [Macrophage; PMID 15479689]
2. A6IXY6 induces transcription of Np4 [TRRUST, DoRothEA confidence D; PMID 19221600]
3. Ctnnb1 induces transcription of Np4 [TFactS; PMID 12782598]
4. Binding partners, no direction known: Np4 [HINT, InnateDB; PMID 17088326, 19589339, 22573326, 25782105, 29858013, 30658057]